Organism: Acidobacterium capsulatum ATCC 51196, genome GCF_000022565.1 (Acidobacteriota); 6 of 13 orthologous groups of one pathway present.

- PanB, Ketopantoate hydroxymethyltransferase (COG0413; EC 2.1.2.11): ACP_RS09565 (WP_015897108.1, 295 aa)
- GadA, Aspartate 1-decarboxylase (COG0076; EC 4.1.1.11): ACP_RS10925 (WP_238525536.1, 459 aa), ACP_RS14395 (WP_238525574.1, 510 aa)
- PanC, Pantothenate synthetase (pantoate--beta-alanine ligase, AMP-forming) (COG0414; EC 6.3.2.1): ACP_RS09560 (WP_015897107.1, 299 aa)
- CoaBC, Phosphopantothenoylcysteine synthetase (COG0452; EC 4.1.1.36;EC 6.3.2.5): ACP_RS02960 (WP_015895798.1, 414 aa)
- CoaD, Phosphopantetheine adenylyltransferase (COG0669; EC 2.7.7.3): ACP_RS15805 (WP_015898341.1, 162 aa)
- CoaE, Dephospho-CoA kinase (COG0237; EC 2.7.1.24): ACP_RS09450 (WP_238525699.1, 221 aa)
Not found in this genome: PanE (COG1893), PanD (COG0853), aPPS (COG1701), CoaA (COG1072), PanK (COG5146), PoK (COG1829), CAB4 (COG1019)

Pathway or system: Pantothenate/CoA biosynthesis.
